Sulfur metabolism - Bradyrhizobium icense
KEGG pathway bic00920
Organism: Bradyrhizobium icense (Prokaryotes > Bacteria > Alphaproteobacteria > Bradyrhizobium)
The steps and any description are KEGG's general ones. This genome's genes are matched to them by orthology.
Class: Metabolism > Energy metabolism

[Assimilatory sulfate reduction, sulfate => H2S (module M00176, complete in this genome)]
Step 1: Sulfate <=> Adenylyl sulfate. ATP + Sulfate <=> Diphosphate + Adenylyl sulfate (R00529, EC 2.7.7.4). Catalysed by bifunctional enzyme CysN/CysC: LMTR13_03575, LMTR13_23820; sulfate adenylyltransferase subunit 2: LMTR13_03580, LMTR13_23825.
Step 2: Adenylyl sulfate => 3'-Phosphoadenylyl sulfate. ATP + Adenylyl sulfate <=> ADP + 3'-Phosphoadenylyl sulfate (R00509, EC 2.7.1.25). Catalysed by bifunctional enzyme CysN/CysC: LMTR13_03575, LMTR13_23820.
Step 3: 3'-Phosphoadenylyl sulfate => Sulfite. Thioredoxin + 3'-Phosphoadenylyl sulfate <=> Thioredoxin disulfide + Sulfite + Adenosine 3',5'-bisphosphate (R02021, EC 1.8.4.8). Catalysed by phosphoadenosine phosphosulfate reductase: LMTR13_03605.
Step 4: Sulfite <=> Hydrogen sulfide. Hydrogen sulfide + 3 NADP+ + 3 H2O <=> Sulfite + 3 NADPH + 3 H+ (R00858, EC 1.8.1.2). Catalysed by sulfite reductase (NADPH) flavoprotein alpha-component: LMTR13_19980; sulfite reductase (NADPH) hemoprotein beta-component: LMTR13_03595.

[Further reactions]
Thiosulfate => Sulfate. Thiosulfate + 5 H2O + 8 Ferricytochrome c <=> 2 Sulfate + 8 Ferrocytochrome c + 10 H+ (R10151). Catalysed by L-cysteine S-thiosulfotransferase: LMTR13_29475, LMTR13_36670; L-cysteine S-thiosulfotransferase: LMTR13_29460, LMTR13_36655; S-sulfosulfanyl-L-cysteine sulfohydrolase: LMTR13_36680; sulfane dehydrogenase subunit SoxC: LMTR13_09055, LMTR13_36645; sulfur-oxidizing protein SoxY: LMTR13_13595, LMTR13_14185, LMTR13_29465, LMTR13_36660; sulfur-oxidizing protein SoxZ: LMTR13_14180, LMTR13_29470, LMTR13_36665.
3'-Phosphoadenylyl sulfate => Adenylyl sulfate. 3'-Phosphoadenylyl sulfate + H2O <=> Adenylyl sulfate + Orthophosphate (R00508, EC 3.1.3.7). Catalysed by 3'(2'), 5'-bisphosphate nucleotidase: LMTR13_05820.
Sulfite => Sulfate. Sulfite + Oxygen + H2O <=> Sulfate + Hydrogen peroxide (R00533, EC 1.8.3.1). Catalysed by sulfite oxidase: LMTR13_15790.
Alkanesulfonate => Sulfite. Alkanesulfonate + Reduced FMN + Oxygen <=> Aldehyde + FMN + Sulfite + H2O (R07210, EC 1.14.14.5). Catalysed by FMN reductase: LMTR13_30800; alkanesulfonate monooxygenase: LMTR13_01200, LMTR13_29805.
Methanesulfonic acid => Sulfite. Methanesulfonic acid + Reduced FMN + Oxygen <=> FMN + Sulfite + H2O + Formaldehyde (R10206, EC 1.14.14.34, 1.14.14.5). Catalysed by FMN reductase: LMTR13_30800; alkanesulfonate monooxygenase: LMTR13_01200, LMTR13_29805.

[Other genes on the map]
LMTR13_03610: ABC transporter permease [K23163]
LMTR13_03615: sulfate ABC transporter permease subunit CysT [K02046]
LMTR13_03620: sulfate ABC transporter permease subunit CysW [K02047]
LMTR13_03625: sulfate ABC transporter ATP-binding protein [K02045; EC 7.3.2.3]
LMTR13_09180: ABC transporter substrate-binding protein [K15553]
LMTR13_31060: ABC transporter substrate-binding protein [K15553]
LMTR13_37340: ABC transporter substrate-binding protein [K15553]
LMTR13_09175: ABC transporter permease [K15554]
LMTR13_31070: ABC transporter permease [K15554]
LMTR13_37330: ABC transporter permease [K15554]
LMTR13_09170: sulfonate ABC transporter ATP-binding protein [K15555; EC 7.6.2.14]
LMTR13_31075: mannosyltransferase [K15555; EC 7.6.2.14]
LMTR13_37335: ABC transporter [K15555; EC 7.6.2.14]
LMTR13_09060: cytochrome

[Modules complete in this genome]
Cysteine biosynthesis, serine => cysteine (M00021)
Assimilatory sulfate reduction, sulfate => H2S (M00176)
Sulfur oxidation, SOX system, thiosulfate => sulfate (M00595)
